Organism: Ciceribacter ferrooxidans. Proteins placed by automatic annotation (unreviewed entries).

Sub-pathway: IMP from hypoxanthine
Step 1 of 1: hypoxanthine phosphoribosyltransferase (EC 2.4.2.8). Genes: hpt (EUU22_20360, A0A4Q2SHK3)
  IMP + diphosphate = hypoxanthine + 5-phospho-alpha-D-ribose 1-diphosphate [RHEA:17973]
  GMP + diphosphate = guanine + 5-phospho-alpha-D-ribose 1-diphosphate [RHEA:25424]

Pathway: IMP biosynthesis via salvage pathway (purine metabolism) in Ciceribacter ferrooxidans.
